Pentose phosphate pathway in Longispora fulva

Class: Carbohydrate degradation. Proteins placed by automatic annotation (unreviewed entries).

Sub-pathway: D-glyceraldehyde 3-phosphate and beta-D-fructose 6-phosphate from D-ribose 5-phosphate and D-xylulose 5-phosphate (non-oxidative stage)
Step 2 of 3: transaldolase (EC 2.2.1.2). Genes: tal (IW245_007502, A0A8J7GQ77)
  D-sedoheptulose 7-phosphate + D-glyceraldehyde 3-phosphate = D-erythrose 4-phosphate + beta-D-fructose 6-phosphate [RHEA:17053]

Sub-pathway: D-ribulose 5-phosphate from D-glucose 6-phosphate (oxidative stage)
Step 1 of 3: glucose-6-phosphate dehydrogenase (NADP(+)) (EC 1.1.1.49); glucose-6-phosphate dehydrogenase [NAD(P)(+)] (EC 1.1.1.363). Genes: zwf (IW245_001215, A0A8J7KJ20), zwf (IW245_007500, A0A8J7KPG7)
  D-glucose 6-phosphate + NADP(+) = 6-phospho-D-glucono-1,5-lactone + NADPH + H(+) [RHEA:15841]
Step 2 of 3: 6-phosphogluconolactonase (EC 3.1.1.31). Genes: pgl (IW245_007498, A0A8J7KN71)
  6-phospho-D-glucono-1,5-lactone + H2O = 6-phospho-D-gluconate + H(+) [RHEA:12556]
